L-tryptophan degradation via kynurenine pathway in Sphingomonas naasensis

Class: Amino-acid degradation. Proteins placed by automatic annotation (unreviewed entries).

Sub-pathway: L-kynurenine from L-tryptophan
Step 1 of 2: tryptophan 2,3-dioxygenase (EC 1.13.11.11). Genes: kynA (E5A74_11620, A0A4S1WL19)
  L-tryptophan + O2 = N-formyl-L-kynurenine [RHEA:24536]
